Organism: Yimella lutea. Proteins placed by automatic annotation (unreviewed entries).

Sub-pathway: UMP from uracil
Step 1 of 1: uracil phosphoribosyltransferase (EC 2.4.2.9). Genes: upp (FB459_0697, A0A542ED84)
  UMP + diphosphate = 5-phospho-alpha-D-ribose 1-diphosphate + uracil [RHEA:13017]

Pathway: UMP biosynthesis via salvage pathway (pyrimidine metabolism) in Yimella lutea.
